Protoporphyrin-IX biosynthesis in Pyrobaculum oguniense TE7

Class: Porphyrin-containing compound metabolism. Proteins placed by automatic annotation (unreviewed entries).

Sub-pathway: 5-aminolevulinate from L-glutamyl-tRNA(Glu)
Step 1 of 2: glutamyl-tRNA reductase (EC 1.2.1.70). Genes: hemA (Pogu_1440, H6QAI7), hemA (Pogu_2601, H6QDD8)
  (S)-4-amino-5-oxopentanoate + tRNA(Glu) + NADP(+) = L-glutamyl-tRNA(Glu) + NADPH + H(+) [RHEA:12344]
Step 2 of 2: glutamate-1-semialdehyde 2,1-aminomutase (EC 5.4.3.8). Genes: hemL (Pogu_2608, H6QDE5)
  (S)-4-amino-5-oxopentanoate = 5-aminolevulinate [RHEA:14265]

Sub-pathway: coproporphyrinogen-III from 5-aminolevulinate
Step 1 of 4: porphobilinogen synthase (EC 4.2.1.24). Genes: Pogu_2614 (H6QDF1)
  2 5-aminolevulinate = porphobilinogen + 2 H2O + H(+) [RHEA:24064]
Step 2 of 4: hydroxymethylbilane synthase (EC 2.5.1.61). Genes: hemC (Pogu_2618, H6QDF5)
  4 porphobilinogen + H2O = hydroxymethylbilane + 4 NH4(+) [RHEA:13185]
